Meiosis - yeast in Tetrapisispora phaffii
Subsystem of ecModel (Yeast-Species-GEMs, ec_Tetrapisispora_phaffii_GEM), a genome-scale metabolic model of Tetrapisispora phaffii. It holds 5 reactions and 19 genes.

1. adenylate cyclase (r_0147), EC 4.6.1.1
   ATP => 3',5'-cyclic AMP + diphosphate  (cytoplasm)
   Genes: CYR1

2. D-fructose transport (r_1134)
   D-fructose [extracellular] + H+ [extracellular] => D-fructose [cytoplasm] + H+ [cytoplasm]
   Genes: HXT15 or HXT7 or HXT6 or HXT3 or HXT13 or HXT10 or HXT4 or HXT1 or HXT5 or HXT8 or HXT9 or HXT16 or HXT2 or HXT17 or HXT11

3. D-galactose transport (r_1135)
   D-galactose [extracellular] + H+ [extracellular] => D-galactose [cytoplasm] + H+ [cytoplasm]
   Genes: HXT10 or HXT9 or GAL2 or HXT11

4. D-mannose transport (r_1139)
   D-mannose [extracellular] + H+ [extracellular] => D-mannose [cytoplasm] + H+ [cytoplasm]
   Genes: HXT15 or HXT7 or HXT6 or HXT3 or HXT13 or HXT10 or HXT4 or HXT1 or HXT5 or HXT8 or HXT9 or HXT16 or HXT2 or HXT17 or HXT11

5. glucose transport (r_1166)
   D-glucose [extracellular] => D-glucose [cytoplasm]
   Genes: HXT15 or HXT7 or HXT6 or HXT3 or HXT13 or HXT10 or HXT4 or HXT1 or HXT5 or HXT8 or HXT9 or HXT16 or MPH3 or GAL2 or HXT2 or HXT17 or HXT11 or CIN10